Isopentenyl diphosphate biosynthesis via DXP pathway in Staphylococcus massiliensis S46

Class: Isoprenoid biosynthesis. Proteins placed by automatic annotation (unreviewed entries).

Sub-pathway: isopentenyl diphosphate from 1-deoxy-D-xylulose 5-phosphate
Step 1 of 6: 1-deoxy-D-xylulose-5-phosphate reductoisomerase (EC 1.1.1.267). Genes: dxr (C273_00620, K9AT59)
  2-C-methyl-D-erythritol 4-phosphate + NADP(+) = 1-deoxy-D-xylulose 5-phosphate + NADPH + H(+) [RHEA:13717]
Step 2 of 6: 2-C-methyl-D-erythritol 4-phosphate cytidylyltransferase (EC 2.7.7.60). Genes: ispD (C273_07487, K9AJD2)
  2-C-methyl-D-erythritol 4-phosphate + CTP + H(+) = 4-CDP-2-C-methyl-D-erythritol + diphosphate [RHEA:13429]
Step 4 of 6: 2-C-methyl-D-erythritol 2,4-cyclodiphosphate synthase (EC 4.6.1.12). Genes: ispF (C273_07492, K9AJI0)
  4-CDP-2-C-methyl-D-erythritol 2-phosphate = 2-C-methyl-D-erythritol 2,4-cyclic diphosphate + CMP [RHEA:23864]
Step 5 of 6: (E)-4-hydroxy-3-methylbut-2-enyl-diphosphate synthase (flavodoxin) (EC 1.17.7.3). Genes: ispG (C273_03310, K9B866)
  (2E)-4-hydroxy-3-methylbut-2-enyl diphosphate + oxidized [flavodoxin] + H2O + 2 H(+) = 2-C-methyl-D-erythritol 2,4-cyclic diphosphate + reduced [flavodoxin] [RHEA:43604]
Step 6 of 6: 4-hydroxy-3-methylbut-2-enyl diphosphate reductase (EC 1.17.7.4). Genes: ispH (C273_03350, K9AR55)
  dimethylallyl diphosphate + 2 oxidized [2Fe-2S]-[ferredoxin] + H2O = (2E)-4-hydroxy-3-methylbut-2-enyl diphosphate + 2 reduced [2Fe-2S]-[ferredoxin] + 2 H(+) [RHEA:24825]
  isopentenyl diphosphate + 2 oxidized [2Fe-2S]-[ferredoxin] + H2O = (2E)-4-hydroxy-3-methylbut-2-enyl diphosphate + 2 reduced [2Fe-2S]-[ferredoxin] + 2 H(+) [RHEA:24488]
